D-glycero-D-manno-heptose 7-phosphate biosynthesis in Allostella humosa

Class: Carbohydrate biosynthesis. Proteins placed by automatic annotation (unreviewed entries).

Sub-pathway: D-glycero-alpha-D-manno-heptose 7-phosphate and D-glycero-beta-D-manno-heptose 7-phosphate from sedoheptulose 7-phosphate
Step 1 of 1: D-sedoheptulose-7-phosphate isomerase (EC 5.3.1.28). Genes: gmhA (EDC65_2895, A0A3N1LP91)
  2 D-sedoheptulose 7-phosphate = D-glycero-alpha-D-manno-heptose 7-phosphate + D-glycero-beta-D-manno-heptose 7-phosphate [RHEA:27489]
